Organism: Luteibacter rhizovicinus DSM 16549. Proteins placed by automatic annotation (unreviewed entries).

Sub-pathway: L-tryptophan from chorismate
Step 1 of 5: anthranilate synthase (EC 4.1.3.27). Genes: trpE (BJI69_10280, A0A0G9HBM6)
  chorismate + L-glutamine = anthranilate + pyruvate + L-glutamate + H(+) [RHEA:21732]
Step 2 of 5: anthranilate phosphoribosyltransferase (EC 2.4.2.18). Genes: trpD (BJI69_04870, A0A0G9HDB9)
  N-(5-phospho-beta-D-ribosyl)anthranilate + diphosphate = 5-phospho-alpha-D-ribose 1-diphosphate + anthranilate [RHEA:11768]
Step 3 of 5: phosphoribosylanthranilate isomerase (EC 5.3.1.24). Genes: trpF (BJI69_15440, A0A1L3EVU4)
  N-(5-phospho-beta-D-ribosyl)anthranilate = 1-(2-carboxyphenylamino)-1-deoxy-D-ribulose 5-phosphate [RHEA:21540]
Step 4 of 5: indole-3-glycerol-phosphate synthase (EC 4.1.1.48). Genes: trpC (BJI69_04865, A0A0G9HEZ9)
  1-(2-carboxyphenylamino)-1-deoxy-D-ribulose 5-phosphate + H(+) = (1S,2R)-1-C-(indol-3-yl)glycerol 3-phosphate + CO2 + H2O [RHEA:23476]
Step 5 of 5: tryptophan synthase (EC 4.2.1.20). Genes: trpA (BJI69_15450, A0A1L3EVR5), trpB (BJI69_15445, A0A1L3EVS5)
  (1S,2R)-1-C-(indol-3-yl)glycerol 3-phosphate + L-serine = D-glyceraldehyde 3-phosphate + L-tryptophan + H2O [RHEA:10532]

Pathway: L-tryptophan biosynthesis (amino-acid biosynthesis) in Luteibacter rhizovicinus DSM 16549.
